NAD(+) biosynthesis in Desmonostoc muscorum LEGE 12446

Class: Cofactor biosynthesis. Proteins placed by automatic annotation (unreviewed entries).

Sub-pathway: nicotinate D-ribonucleotide from nicotinate
Step 1 of 1: nicotinate phosphoribosyltransferase (EC 6.3.4.21). Genes: IQ276_16425 (A0A8J7DGY3)
  5-phospho-alpha-D-ribose 1-diphosphate + nicotinate + ATP + H2O = nicotinate beta-D-ribonucleotide + ADP + phosphate + diphosphate [RHEA:36163]

Sub-pathway: nicotinate D-ribonucleotide from quinolinate
Step 1 of 1: nicotinate-nucleotide diphosphorylase (carboxylating) (EC 2.4.2.19). Genes: IQ276_31365 (A0A8J7A0G6)
  nicotinate beta-D-ribonucleotide + CO2 + diphosphate = quinolinate + 5-phospho-alpha-D-ribose 1-diphosphate + 2 H(+) [RHEA:12733]

Sub-pathway: deamido-NAD(+) from nicotinate D-ribonucleotide
Step 1 of 1: nicotinate-nucleotide adenylyltransferase (EC 2.7.7.18). Genes: nadD (IQ276_29885, A0A8J6ZWG1), nadD (IQ276_16420, A0A8J7AC15)
  nicotinate beta-D-ribonucleotide + ATP + H(+) = deamido-NAD(+) + diphosphate [RHEA:22860]

Sub-pathway: NAD(+) from deamido-NAD(+) (L-Gln route)
Step 1 of 1: NAD(+) synthase (glutamine-hydrolyzing) (EC 6.3.5.1). Genes: nadE (IQ276_16410, A0A8J7A0X2)
  deamido-NAD(+) + L-glutamine + ATP + H2O = L-glutamate + AMP + diphosphate + NAD(+) + H(+) [RHEA:24384]

Not placed at a step:
Other members. Genes: nadA (IQ276_33975, A0A8J7A6R0), nadA (IQ276_04685, A0A8J7CZK2)
